Galactose metabolism in Flavobacterium lacus

Class: Carbohydrate metabolism. Proteins placed by automatic annotation (unreviewed entries).

Member: UDP-glucose--hexose-1-phosphate uridylyltransferase (EC 2.7.7.12). Genes: B0I10_107175 (A0A328WRI6)
  alpha-D-galactose 1-phosphate + UDP-alpha-D-glucose = alpha-D-glucose 1-phosphate + UDP-alpha-D-galactose [RHEA:13989]
Member: UDP-glucose 4-epimerase (EC 5.1.3.2). Genes: B0I10_11026 (A0A328WM74), B0I10_10737 (A0A328WRL2)
  UDP-alpha-D-glucose = UDP-alpha-D-galactose [RHEA:22168]
